A KEGG organism pathway
Organism: Mycolicibacterium pallens (Prokaryotes > Bacteria > Actinomycetota > Mycolicibacterium)
The steps and any description are KEGG's general ones. This genome's genes are matched to them by orthology.

[Reactions]
- Bromoxynil => 3,5-Dibromo-4-hydroxybenzamide. Bromoxynil + H2O <=> 3,5-Dibromo-4-hydroxybenzamide (R07780, EC 4.2.1.84). Catalysed by nitrile hydratase subunit alpha: nthA (K0O64_05505); nitrile hydratase subunit beta: nthB (K0O64_05500).
- 5-Fluoromuconolactone => 2-Maleylacetate. 5-Fluoromuconolactone + H2O <=> 2-Maleylacetate + Hydrofluoric acid (R08120, EC 3.1.1.45). Catalysed by carboxymethylenebutenolidase: K0O64_05610, K0O64_19745.
- 4-Fluoromuconolactone => 2-Maleylacetate. 4-Fluoromuconolactone + H2O <=> 2-Maleylacetate + Hydrofluoric acid (R08121, EC 3.1.1.45). Catalysed by carboxymethylenebutenolidase: K0O64_05610, K0O64_19745.

This pathway is Fluorobenzoate degradation - Mycolicibacterium pallens.
KEGG pathway mpae00364
Class: Metabolism > Xenobiotics biodegradation and metabolism
